CMP-3-deoxy-D-manno-octulosonate biosynthesis in Geopseudomonas sagittaria

Class: Nucleotide-sugar biosynthesis. Proteins placed by automatic annotation (unreviewed entries).

Sub-pathway: CMP-3-deoxy-D-manno-octulosonate from 3-deoxy-D-manno-octulosonate and CTP
Step 1 of 1: 3-deoxy-manno-octulosonate cytidylyltransferase (EC 2.7.7.38). Genes: kdsB (SAMN05216229_107160, A0A1I5U4R7)
  3-deoxy-alpha-D-manno-oct-2-ulosonate + CTP = CMP-3-deoxy-beta-D-manno-octulosonate + diphosphate [RHEA:23448]
